Pathway: Steroid biosynthesis - Ostreococcus lucimarinus
KEGG pathway olu00100
Organism: Ostreococcus lucimarinus (Eukaryotes > Plants > Green algae > Mamiellophyceae)
Genes are placed on KEGG's reference pathway by orthology. The organism may not use every step.
Class: Metabolism > Lipid metabolism

[Ergocalciferol biosynthesis, FPP => ergosterol/ergocalciferol (module M00102, partly present)]
(1) trans,trans-Farnesyl diphosphate => Presqualene diphosphate. 2 trans,trans-Farnesyl diphosphate <=> Diphosphate + Presqualene diphosphate (R00702, EC 2.5.1.21). Catalysed by farnesyl-diphosphate farnesyltransferase: OSTLU_31144.
(2) Presqualene diphosphate => Squalene. Presqualene diphosphate + NADPH + H+ <=> Diphosphate + Squalene + NADP+ (R02872, EC 2.5.1.21). Catalysed by farnesyl-diphosphate farnesyltransferase: OSTLU_31144.
(3) Squalene => (S)-2,3-Epoxysqualene. Squalene + Oxygen + [Reduced NADPH---hemoprotein reductase] <=> (S)-2,3-Epoxysqualene + [Oxidized NADPH---hemoprotein reductase] + H2O (R02874, EC 1.14.14.17). Catalysed by squalene monooxygenase: OSTLU_88065.
(4) (S)-2,3-Epoxysqualene => Lanosterol. Reaction R03199. No gene is listed for this step.
(5) Lanosterol => 4,4-Dimethyl-5alpha-cholesta-8,14,24-trien-3beta-ol. Lanosterol + 3 [Reduced NADPH---hemoprotein reductase] + 3 Oxygen <=> 4,4-Dimethyl-5alpha-cholesta-8,14,24-trien-3beta-ol + Formate + 3 [Oxidized NADPH---hemoprotein reductase] + 4 H2O (R05640, EC 1.14.14.154). Catalysed by sterol 14alpha-demethylase: OSTLU_43938.
(6) 4,4-Dimethyl-5alpha-cholesta-8,14,24-trien-3beta-ol => 14-Demethyllanosterol. 14-Demethyllanosterol + NADP+ <=> 4,4-Dimethyl-5alpha-cholesta-8,14,24-trien-3beta-ol + NADPH + H+ (R05639, EC 1.3.1.70). Catalysed by Delta14-sterol reductase: OSTLU_49215.
(7) 14-Demethyllanosterol => 4alpha-Methylzymosterol-4-carboxylate. 14-Demethyllanosterol + 6 Ferrocytochrome b5 + 3 Oxygen + 6 H+ <=> 4alpha-Methylzymosterol-4-carboxylate + 6 Ferricytochrome b5 + 4 H2O (R07509, EC 1.14.18.9). Catalysed by methylsterol monooxygenase: OSTLU_38826.
(8) 4alpha-Methylzymosterol-4-carboxylate => 3-Keto-4-methylzymosterol. Reaction R07494. No gene is listed for this step.
(9) 3-Keto-4-methylzymosterol => 4alpha-Methylzymosterol. Reaction R07495. No gene is listed for this step.
(10) 4alpha-Methylzymosterol => 4alpha-Carboxy-5alpha-cholesta-8,24-dien-3beta-ol. 4alpha-Methylzymosterol + 6 Ferrocytochrome b5 + 3 Oxygen + 6 H+ <=> 4alpha-Carboxy-5alpha-cholesta-8,24-dien-3beta-ol + 6 Ferricytochrome b5 + 4 H2O (R12403, EC 1.14.18.9). Catalysed by methylsterol monooxygenase: OSTLU_38826.
(11) 4alpha-Carboxy-5alpha-cholesta-8,24-dien-3beta-ol => Zymosterone. Reaction R12404. No gene is listed for this step.
(12) Zymosterone => Zymosterol. Reaction R12405. No gene is listed for this step.
(13) Zymosterol => Fecosterol. S-Adenosyl-L-methionine + Zymosterol <=> S-Adenosyl-L-homocysteine + Fecosterol (R04427, EC 2.1.1.41). Catalysed by sterol 24-C-methyltransferase: OSTLU_30710.
(14) Fecosterol => Episterol. Reaction R07497. No gene is listed for this step.
(15) Episterol => 5-Dehydroepisterol. Episterol + 2 Ferrocytochrome b5 + Oxygen + 2 H+ <=> 5-Dehydroepisterol + 2 Ferricytochrome b5 + 2 H2O (R07491, EC 1.14.19.20). Catalysed by Delta7-sterol 5-desaturase: OSTLU_6297.
(16) 5-Dehydroepisterol => Ergosta-5,7,22,24(28)-tetraen-3beta-ol. Reaction R07506. No gene is listed for this step.
(17) Ergosta-5,7,22,24(28)-tetraen-3beta-ol => Ergosterol. Reaction R05641. No gene is listed for this step.
(18) Ergosterol => Vitamin D2. Ergosterol + hn <=> Vitamin D2 (R03677). Non-enzymatic.

[Further reactions]
  (S)-2,3-Epoxysqualene <=> Cycloartenol (R03200, EC 5.4.99.8). Catalysed by cycloartenol synthase: OSTLU_12302.
  Cycloartenol => 24-Methylidenecycloartanol. Cycloartenol + S-Adenosyl-L-methionine <=> 24-Methylidenecycloartanol + S-Adenosyl-L-homocysteine (R07481, EC 2.1.1.41). Catalysed by sterol 24-C-methyltransferase: OSTLU_30710.
  Cycloeucalenol <=> Obtusifoliol (R03775, EC 5.5.1.9). Catalysed by cycloeucalenol cycloisomerase: OSTLU_6401.
  Obtusifoliol => 4alpha-Methyl-5alpha-ergosta-8,14,24(28)-trien-3beta-ol. Obtusifoliol + 3 [Reduced NADPH---hemoprotein reductase] + 3 Oxygen <=> 4alpha-Methyl-5alpha-ergosta-8,14,24(28)-trien-3beta-ol + Formate + 3 [Oxidized NADPH---hemoprotein reductase] + 4 H2O (R05731, EC 1.14.14.154). Catalysed by sterol 14alpha-demethylase: OSTLU_43938.
  4alpha-Methyl-5alpha-ergosta-8,14,24(28)-trien-3beta-ol => 4alpha-Methylfecosterol. 4alpha-Methyl-5alpha-ergosta-8,14,24(28)-trien-3beta-ol + NADPH + H+ <=> 4alpha-Methylfecosterol + NADP+ (R07483, EC 1.3.1.70). Catalysed by Delta14-sterol reductase: OSTLU_49215.
  24-Methylenelophenol => 24-Ethylidenelophenol. S-Adenosyl-L-methionine + 24-Methylenelophenol <=> S-Adenosyl-L-homocysteine + 24-Ethylidenelophenol (R05776, EC 2.1.1.143). Catalysed by 24-methylenesterol C-methyltransferase: OSTLU_42420.
  Delta7-Avenasterol => 5-Dehydroavenasterol. Delta7-Avenasterol + 2 Ferrocytochrome b5 + Oxygen + 2 H+ <=> 5-Dehydroavenasterol + 2 Ferricytochrome b5 + 2 H2O (R07486, EC 1.14.19.20). Catalysed by Delta7-sterol 5-desaturase: OSTLU_6297.
  Lathosterol => 7-Dehydrocholesterol. Lathosterol + 2 Ferrocytochrome b5 + Oxygen + 2 H+ <=> 7-Dehydrocholesterol + 2 Ferricytochrome b5 + 2 H2O (R07215, EC 1.14.19.20). Catalysed by Delta7-sterol 5-desaturase: OSTLU_6297.
  Episterol => 5,7,24(28)-Ergostatrienol. Episterol + 2 Ferrocytochrome b5 + Oxygen + 2 H+ <=> 5,7,24(28)-Ergostatrienol + 2 Ferricytochrome b5 + 2 H2O (R07505). Catalysed by Delta7-sterol 5-desaturase: OSTLU_6297.
  Lanosterol => 4,4-Dimethyl-5alpha-cholesta-8,14,24-trien-3beta-ol. Lanosterol + 6 Reduced ferredoxin + 6 H+ + 3 Oxygen <=> 4,4-Dimethyl-5alpha-cholesta-8,14,24-trien-3beta-ol + Formate + 6 Oxidized ferredoxin + 4 H2O (R12323, EC 1.14.15.36). Catalysed by sterol 14alpha-demethylase: OSTLU_43938.
  Cholesterol ester => Cholesterol. Cholesterol ester + H2O <=> Cholesterol + Fatty acid (R01462, EC 3.1.1.13). Catalysed by TAG lipase / steryl ester hydrolase / phospholipase A2 / LPA acyltransferase: OSTLU_4077, OSTLU_41292.
